# Terpenoid backbone biosynthesis - Xanthomonas theicola
KEGG pathway xth00900
Organism: Xanthomonas theicola (Prokaryotes > Bacteria > other Gammaproteobacteria > Xanthomonas)
The steps and any description are KEGG's general ones. This genome's genes are matched to them by orthology.
Only part of this genome's gene assignments is listed here.
Class: Metabolism > Metabolism of terpenoids and polyketides

Terpenoids, also known as isoprenoids, are a large class of natural products consisting of isoprene (C5) units. There are two biosynthetic pathways, the mevalonate pathway and the non-mevalonate pathway or the MEP/DOXP pathway, for the terpenoid building blocks: isopentenyl diphosphate (IPP) and dimethylallyl diphosphate (DMAPP). The action of prenyltransferases then generates higher-order building blocks: geranyl diphosphate (GPP), farsenyl diphosphate (FPP), and geranylgeranyl diphosphate (GGPP), which are the precursors of monoterpenoids (C10), sesquiterpenoids (C15), and diterpenoids (C20), respectively. Condensation of these building blocks gives rise to the precursors of sterols (C30) and carotenoids (C40). The MEP/DOXP pathway is absent in higher animals and fungi, but in green plants the MEP/DOXP and mevalonate pathways co-exist in separate cellular compartments. The MEP/DOXP pathway, operating in the plastids, is responsible for the formation of essential oil monoterpenes and linalyl acetate, some sesquiterpenes, diterpenes, and carotenoids and phytol. The mevalonate pathway, operating in the cytosol, gives rise to triterpenes, sterols, and most sesquiterpenes.

## C5 isoprenoid biosynthesis, non-mevalonate pathway (module M00096, complete in this genome)
1) D-Glyceraldehyde 3-phosphate + Pyruvate <=> 1-Deoxy-D-xylulose 5-phosphate. Pyruvate + D-Glyceraldehyde 3-phosphate <=> 1-Deoxy-D-xylulose 5-phosphate + CO2 (R05636, EC 2.2.1.7). Catalysed by 1-deoxy-D-xylulose-5-phosphate synthase: dxs (G4Q83_06770).
2) 1-Deoxy-D-xylulose 5-phosphate => 2-C-Methyl-D-erythritol 4-phosphate. 2-C-Methyl-D-erythritol 4-phosphate + NADP+ <=> 1-Deoxy-D-xylulose 5-phosphate + NADPH + H+ (R05688, EC 1.1.1.267). Catalysed by 1-deoxy-D-xylulose-5-phosphate reductoisomerase: G4Q83_13415.
3) 2-C-Methyl-D-erythritol 4-phosphate => 4-(Cytidine 5'-diphospho)-2-C-methyl-D-erythritol. 2-C-Methyl-D-erythritol 4-phosphate + CTP <=> 4-(Cytidine 5'-diphospho)-2-C-methyl-D-erythritol + Diphosphate (R05633, EC 2.7.7.60). Catalysed by 2-C-methyl-D-erythritol 4-phosphate cytidylyltransferase: G4Q83_11690.
4) 4-(Cytidine 5'-diphospho)-2-C-methyl-D-erythritol => 2-Phospho-4-(cytidine 5'-diphospho)-2-C-methyl-D-erythritol. 4-(Cytidine 5'-diphospho)-2-C-methyl-D-erythritol + ATP <=> 2-Phospho-4-(cytidine 5'-diphospho)-2-C-methyl-D-erythritol + ADP (R05634, EC 2.7.1.148). Catalysed by 4-diphosphocytidyl-2-C-methyl-D-erythritol kinase: ispE (G4Q83_00090).
5) 2-Phospho-4-(cytidine 5'-diphospho)-2-C-methyl-D-erythritol => 2-C-Methyl-D-erythritol 2,4-cyclodiphosphate. 2-Phospho-4-(cytidine 5'-diphospho)-2-C-methyl-D-erythritol <=> 2-C-Methyl-D-erythritol 2,4-cyclodiphosphate + CMP (R05637, EC 4.6.1.12). Catalysed by 2-C-methyl-D-erythritol 2,4-cyclodiphosphate synthase: G4Q83_11685.
6) 2-C-Methyl-D-erythritol 2,4-cyclodiphosphate => 1-Hydroxy-2-methyl-2-butenyl 4-diphosphate. 2-C-Methyl-D-erythritol 2,4-cyclodiphosphate + 2 Reduced ferredoxin <=> 1-Hydroxy-2-methyl-2-butenyl 4-diphosphate + H2O + 2 Oxidized ferredoxin (R08689, EC 1.17.7.1). Catalysed by (E)-4-hydroxy-3-methylbut-2-enyl-diphosphate synthase: ispG (G4Q83_08070). Alternatively: 1-Hydroxy-2-methyl-2-butenyl 4-diphosphate + H2O + Oxidized flavodoxin <=> 2-C-Methyl-D-erythritol 2,4-cyclodiphosphate + Reduced flavodoxin (R10859, EC 1.17.7.3). Catalysed by (E)-4-hydroxy-3-methylbut-2-enyl-diphosphate synthase: ispG.
7) 1-Hydroxy-2-methyl-2-butenyl 4-diphosphate => Isopentenyl diphosphate. 1-Hydroxy-2-methyl-2-butenyl 4-diphosphate + 2 Reduced ferredoxin + 2 H+ <=> Isopentenyl diphosphate + 2 Oxidized ferredoxin + H2O (R05884, EC 1.17.7.4). Catalysed by 4-hydroxy-3-methylbut-2-en-1-yl diphosphate reductase: ispH (G4Q83_01160).
8) Isopentenyl diphosphate <=> Dimethylallyl diphosphate (R01123, EC 5.3.3.2). Catalysed by isopentenyl-diphosphate Delta-isomerase: G4Q83_03535.

## C10-C20 isoprenoid biosynthesis, bacteria (module M00364, complete in this genome)
1) Dimethylallyl diphosphate + Isopentenyl diphosphate => Geranyl diphosphate. Dimethylallyl diphosphate + Isopentenyl diphosphate <=> Diphosphate + Geranyl diphosphate (R01658, EC 2.5.1.1). Catalysed by farnesyl diphosphate synthase: G4Q83_01735, G4Q83_03515.
2) Geranyl diphosphate + Isopentenyl diphosphate => trans,trans-Farnesyl diphosphate. Geranyl diphosphate + Isopentenyl diphosphate <=> Diphosphate + trans,trans-Farnesyl diphosphate (R02003, EC 2.5.1.10). Catalysed by farnesyl diphosphate synthase: G4Q83_01735, G4Q83_03515.
3) trans,trans-Farnesyl diphosphate + Isopentenyl diphosphate => Geranylgeranyl diphosphate. Reaction R02061.

## Further reactions
  Acetyl-CoA <=> Acetoacetyl-CoA. 2 Acetyl-CoA <=> CoA + Acetoacetyl-CoA (R00238, EC 2.3.1.9). Catalysed by acetyl-CoA C-acetyltransferase: G4Q83_00700, G4Q83_18840.
  1-Hydroxy-2-methyl-2-butenyl 4-diphosphate => Dimethylallyl diphosphate. Dimethylallyl diphosphate + 2 Oxidized ferredoxin + H2O <=> 1-Hydroxy-2-methyl-2-butenyl 4-diphosphate + 2 Reduced ferredoxin + 2 H+ (R08210, EC 1.17.7.4). Catalysed by 4-hydroxy-3-methylbut-2-en-1-yl diphosphate reductase: ispH.
  trans,trans-Farnesyl diphosphate => di-trans,poly-cis-Undecaprenyl diphosphate. trans,trans-Farnesyl diphosphate + 8 Isopentenyl diphosphate <=> di-trans,poly-cis-Undecaprenyl diphosphate + 8 Diphosphate (R06447, EC 2.5.1.31). Catalysed by undecaprenyl diphosphate synthase: uppS (G4Q83_13405).
  trans,trans-Farnesyl diphosphate => all-trans-Octaprenyl diphosphate. trans,trans-Farnesyl diphosphate + 5 Isopentenyl diphosphate <=> all-trans-Octaprenyl diphosphate + 5 Diphosphate (R09248, EC 2.5.1.90). Catalysed by octaprenyl-diphosphate synthase: G4Q83_06650.

## Modules complete in this genome
  C10-C20 isoprenoid biosynthesis, bacteria (M00364)
  C5 isoprenoid biosynthesis, non-mevalonate pathway (M00096)
